protein > synthesis > ribosomal protein > eukaryotic > 60S subunit > L21
Eucalyptus grandis, MapMan bin assignment (MapMan 3, Phytozome 201)

Identifier: 29.2.1.2.2.21
Parent bin: protein > synthesis > ribosomal protein > eukaryotic > 60S subunit

Genes assigned to this bin (2):
- LOC104433746 (60S ribosomal protein L21-1)
- XM_030628974.1
